2763670.3 (emmamglass/ProbioticsAndWomensHealth): Glycolysis / Gluconeogenesis
Organism: Coprococcus hominis (ex Arizal et al. 2022)
22 reactions and 35 genes.
The model file names no subsystems; reactions are grouped by the subsystem or pathway that their identifiers have in BiGG, VMH, KEGG or MetaCyc, so a group may be only a fragment of its pathway.
Identifiers like rob:CK5_21180 are KEGG genes, often of other species, which seem to stand in for this genome's matching genes.

1. Phosphoglucomutase, EC 5.4.2.2, 5.4.2.5
   Glucose-1-phosphate <-> D-glucose-6-phosphate  (cytosol)
   Genes: rob:CK5_21180 or sll:SLITO_v1c08020

2. Glucose-6-Phosphate Isomerase, EC 5.1.3.15, 5.3.1.9
   D-glucose-6-phosphate <-> beta-D-Glucose 6-phosphate  (cytosol)
   Genes: rim:ROI_06920

3. Salicin 6-phosphate glucohydrolase, EC 3.2.1.86
   Salicin-6P + H2O <-> Saligenin + beta-D-Glucose 6-phosphate  (cytosol)
   Genes: coo:CCU_13660 or coo:CCU_12900

4. Arbutin 6-phosphate glucohydrolase, EC 3.2.1.86
   Arbutin-6P + H2O <-> Quinol + beta-D-Glucose 6-phosphate  (cytosol)
   Genes: coo:CCU_13660 or coo:CCU_12900

5. Glucokinase, EC 2.7.1.1, 2.7.1.2
   ATP + beta-D-Glucose <-> ADP + H+ + beta-D-Glucose 6-phosphate  (cytosol)
   Genes: cbe:Cbei_4565 or coo:CCU_03010

6. Glucose-6-Phosphate Isomerase, EC 5.3.1.9
   beta-D-Glucose 6-phosphate <-> D-fructose-6-phosphate  (cytosol)
   Genes: rim:ROI_06920

7. 3-PGK, EC 2.7.2.3
   3-Phosphoglycerate + ATP <-> 1,3-Bisphospho-D-glycerate + ADP  (cytosol)
   Genes: dsd:GD606_04755 or coo:CCU_27640

8. 3-phosphoglyceraldehyde dehydrogenase, EC 1.2.1.12, 1.2.1.59
   NAD + Phosphate + Glyceraldehyde3-phosphate <-> NADH + H+ + 1,3-Bisphospho-D-glycerate  (cytosol)
   Genes: esr:ES1_19200

9. ATP:oxaloacetate carboxy-lyase (transphosphorylating), EC 4.1.1.49
   Oxaloacetate + ATP <-> ADP + CO2 + Phosphoenolpyruvate  (cytosol)
   Genes: pxv:FXF36_14145

10. 14-3-2-protein, EC 4.2.1.11
   2-Phospho-D-glycerate <-> H2O + Phosphoenolpyruvate  (cytosol)
   Genes: acac:EYQ97_10655 or rob:CK5_16130

11. ATP:pyruvate 2-O-phosphotransferase, EC 2.7.1.40
   ADP + Phosphoenolpyruvate + H+ <-> ATP + Pyruvate  (cytosol)
   Genes: coo:CCU_11290

12. pyruvate synthase, EC 1.2.7.-, 1.2.7.1
   CoA + Pyruvate + 2 Oxidizedferredoxin <-> CO2 + Acetyl-CoA + H+ + 2 Reducedferredoxin  (cytosol)
   Genes: mcub:MCBB_0234 or coo:CCU_01480 or pprf:DPRO_0291 or coo:CCU_01490 or bprl:CL2_15570 or coo:CCU_01500

13. (S)-Lactate:NAD+ oxidoreductase, EC 1.1.1.27
   L-Lactate + NAD <-> NADH + Pyruvate + H+  (cytosol)
   Genes: rto:RTO_28190

14. pyruvate dehydrogenase E1 component alpha subunit, EC 1.2.4.1, 2.2.1.6, 4.1.1.1
   Pyruvate + TPP + H+ -> CO2 + 2-Hydroxyethyl-ThPP  (cytosol)
   Genes: eel:EUBELI_00763 or anr:Ana3638_20060

15. Aldose 1-epimerase, EC 5.1.3.3
   D-Glucose <-> beta-D-Glucose  (cytosol)
   Genes: synp:Syn7502_02178 or coo:CCU_20120

16. ALCOHOL-DEHYDROG-RXN, EC 1.1.1.1, 1.1.1.71
   Ethanol + NAD <-> NADH + H+ + Acetaldehyde  (cytosol)
   Genes: fsu:Fisuc_1458 or blab:EYS05_02015

17. 2-Phospho-D-glycerate 2,3-phosphomutase, EC 5.4.2.1, 5.4.2.11, 5.4.2.12
   3-Phosphoglycerate <-> 2-Phospho-D-glycerate  (cytosol)
   Genes: psec:CCOS191_3047 or coo:CCU_27570 or dih:G7047_23820

18. ATP:alpha-D-glucose 6-phosphotransferase, EC 2.7.1.1, 2.7.1.2
   ATP + ALPHA-D-GLUCOSE <-> 6-O-phosphonato-alpha-D-glucopyranose + ADP + H+  (cytosol)
   Genes: cbe:Cbei_4565 or coo:CCU_03010

19. RXN-6182, EC 5.3.1.9
   6-O-phosphonato-alpha-D-glucopyranose <-> 6-O-phosphonato-beta-D-fructofuranose  (cytosol)
   Genes: rim:ROI_06920

20. 6-phosphofructokinase, EC 2.7.1.11
   6-O-phosphonato-beta-D-fructofuranose + ATP <-> 1,6-di-O-phosphonato-beta-D-fructofuranose + ADP + H+  (cytosol)
   Genes: coo:CCU_09480 or bpb:bpr_I2648 or coo:CCU_17580

21. 1,6-Diphosphofructose aldolase, EC 4.1.2.13
   1,6-di-O-phosphonato-beta-D-fructofuranose <-> Glycerone-phosphate + Glyceraldehyde3-phosphate  (cytosol)
   Genes: coo:CCU_19130

22. Triosephosphate Isomerase, EC 5.3.1.1
   Glyceraldehyde3-phosphate <-> Glycerone-phosphate  (cytosol)
   Genes: ere:EUBREC_1524

Genes: acac:EYQ97_10655, rob:CK5_16130, rob:CK5_21180, sll:SLITO_v1c08020, dsd:GD606_04755, coo:CCU_27640, pxv:FXF36_14145, synp:Syn7502_02178, coo:CCU_20120, coo:CCU_09480, bpb:bpr_I2648, coo:CCU_17580, esr:ES1_19200, coo:CCU_13660, coo:CCU_12900, mcub:MCBB_0234, coo:CCU_01480, pprf:DPRO_0291, coo:CCU_01490, bprl:CL2_15570, coo:CCU_01500, rto:RTO_28190, fsu:Fisuc_1458, blab:EYS05_02015, psec:CCOS191_3047, coo:CCU_27570, dih:G7047_23820, cbe:Cbei_4565, coo:CCU_03010, eel:EUBELI_00763, anr:Ana3638_20060, rim:ROI_06920, coo:CCU_11290, ere:EUBREC_1524, coo:CCU_19130